Organism: Eucalyptus grandis
Source: MapMan bin assignment (PLAZA 5.0)

Amino acid transporter (36):
- Eucgr.C03653
- Eucgr.C03880
- Eucgr.C03884
- Eucgr.F02003
- Eucgr.F02192
- Eucgr.F03657
- Eucgr.F03824
- Eucgr.F04325
- Eucgr.H05097
- Eucgr.H05103
- Eucgr.H05105
- Eucgr.H05106
- Eucgr.H05108
- Eucgr.H05109
- Eucgr.L01721
- LOC104415988 (amino acid permease 4)
- LOC104415991 (amino acid permease 4)
- LOC104415996 (amino acid permease 4)
- LOC104417929 (amino acid permease 4)
- LOC104418933 (amino acid permease 4)
- LOC104429883 (amino acid permease 2)
- LOC104440289 (amino acid permease 3)
- LOC104440291 (amino acid permease 3-like)
- LOC104440368 (amino acid permease 3)
- LOC104444078 (amino acid permease 3)
- LOC104446157 (amino acid permease 2)
- LOC104449083 (probable amino acid permease 7)
- LOC104449217 (amino acid permease 6)
- LOC104450389 (probable amino acid permease 7)
- LOC104450391 (probable amino acid permease 7)
- LOC104450529 (amino acid permease 3)
- LOC104450533 (amino acid permease 3)
- LOC104450914 (amino acid permease 3)
- LOC104450915 (amino acid permease 3)
- LOC104451767 (probable amino acid permease 7)
- LOC104452202 (amino acid permease 3)

Amino acid transporter (24):
- Eucgr.F01731
- Eucgr.I02282
- Eucgr.J02298
- Eucgr.J02300
- Eucgr.L01818
- Eucgr.L01999
- Eucgr.L02171
- LOC104415709 (lysine histidine transporter-like 2)
- LOC104419164 (lysine histidine transporter 1)
- LOC104420616 (lysine histidine transporter 1)
- LOC104422682 (lysine histidine transporter 1)
- LOC104423922 (lysine histidine transporter 1)
- LOC104423925 (lysine histidine transporter 1)
- LOC104426187 (lysine histidine transporter 1)
- LOC104430200 (lysine histidine transporter 1)
- LOC104430384 (lysine histidine transporter 1)
- LOC104433293 (lysine histidine transporter-like 6)
- LOC104448908 (lysine histidine transporter-like 8)
- LOC104448909 (lysine histidine transporter-like 8)
- LOC104449358 (lysine histidine transporter-like 8)
- LOC104452012 (lysine histidine transporter-like 5)
- LOC104453456 (lysine histidine transporter-like 8)
- LOC104453457 (lysine histidine transporter-like 8)
- LOC104453458 (lysine histidine transporter-like 8)

Proline transporter (2):
LOC104417372, LOC104454359

Amino acid transporter (3):
Eucgr.K01905, LOC104425552, LOC104453489

Auxin transporter (5):
LOC104420700, LOC104426386, LOC104450480, LOC104453418, LOC104454384

Gamma-aminobutyric acid transporter (7):
LOC104454117, LOC104426608, LOC104434020, LOC104441640, LOC104434019, LOC104454118, LOC104441638

Transporter (12):
LOC104426454, LOC104450604, LOC104454435, LOC104419462, LOC104453948, LOC104421772, LOC104456304, LOC104444147, LOC104444131, LOC104423630, LOC104416201, LOC104447804

MapMan bin: Solute transport > carrier-mediated transport > APC superfamily > AAAP family
Identifier: 24.2.3.4
Parent bin: Solute transport > carrier-mediated transport > APC superfamily
Child terms with annotated genes: Solute transport > carrier-mediated transport > APC superfamily > AAAP family > amino acid transporter (AAP) (36); Solute transport > carrier-mediated transport > APC superfamily > AAAP family > amino acid transporter (LHT) (24); Solute transport > carrier-mediated transport > APC superfamily > AAAP family > proline transporter (ProT) (2); Solute transport > carrier-mediated transport > APC superfamily > AAAP family > amino acid transporter (ANT) (3); Solute transport > carrier-mediated transport > APC superfamily > AAAP family > auxin transporter (AUX/LAX) (5); Solute transport > carrier-mediated transport > APC superfamily > AAAP family > gamma-aminobutyric acid transporter (GAT) (7); Solute transport > carrier-mediated transport > APC superfamily > AAAP family > solute transporter (AAAP) (12)
